Response to heavy metals

Organism: Salvia hispanica
Source: Plant Reactome R-SHI-9618278; GO: response to abiotic stimulus (GO:0009628)

Inferred computationally, by protein orthology, from the curated rice pathway; names of forms and residue numbers follow that pathway's proteins.

Parent pathway: Responses to stimuli: abiotic stimuli and stresses
Sub-pathways:
- Arsenic uptake and detoxification
- Response to Aluminum stress

Genes (sub-pathways included) (14): g11425, g14725, g18331, g19793, g21531, g23028, g26857, g34176, g34553, g34556, g36309, g43604, g46641, g7845